Organism: Zea mays HP301
Source: MaizeGDB_E2P2_HP301 E2P2 pathway table (computationally predicted pathway/genome database)

Steps:
1. a CDP-diacylglycerol + myo-inositol => a 1-phosphatidyl-1D-myo-inositol + CMP + H+ (EC 2.7.8.11)
   enzyme: CDP-diacylglycerol--inositol 3-phosphatidyltransferase, encoded by Zm00027ab279250, Zm00027ab395070
2. a 1-phosphatidyl-1D-myo-inositol + ATP => a 1-phosphatidyl-1D-myo-inositol 3-phosphate + ADP + H+ (EC 2.7.1.137)
   enzyme: phosphatidylinositol 3-kinase, encoded by Zm00027ab180590, Zm00027ab296460, Zm00027ab410890
3. a 1-phosphatidyl-1D-myo-inositol 3-phosphate + ATP => 1-phosphatidyl-1D-myo-inositol 3,5-bisphosphate + ADP + H+ (EC 2.7.1.150)
   enzyme: 1-phosphatidylinositol-3-phosphate 5-kinase, encoded by Zm00027ab019300, Zm00027ab026070, Zm00027ab042070, Zm00027ab076750, Zm00027ab147920, Zm00027ab176690, Zm00027ab179380, Zm00027ab234450, Zm00027ab264690, Zm00027ab285760, Zm00027ab316980, Zm00027ab333760, Zm00027ab359040, Zm00027ab405200, Zm00027ab439760
   follows step 4
4. 1-phosphatidyl-1D-myo-inositol 3,5-bisphosphate + H2O => a 1-phosphatidyl-1D-myo-inositol 3-phosphate + phosphate (EC 3.1.3)
   no enzyme is linked to this step in the database
5. a 1-phosphatidyl-1D-myo-inositol + ATP => a 1-phosphatidyl-1D-myo-inositol 4-phosphate + ADP + H+ (EC 2.7.1.67)
   enzyme: 1-phosphatidylinositol 4-kinase, encoded by Zm00027ab005770, Zm00027ab027280, Zm00027ab069400, Zm00027ab102130, Zm00027ab129890, Zm00027ab129900, Zm00027ab129910, Zm00027ab170790, Zm00027ab220280, Zm00027ab259190, Zm00027ab271650, Zm00027ab283220, Zm00027ab320630, Zm00027ab331050, Zm00027ab337850, Zm00027ab349650, Zm00027ab373970, Zm00027ab385400, Zm00027ab387160, Zm00027ab404690, Zm00027ab439610
   follows step 1
6. a 1-phosphatidyl-1D-myo-inositol 4-phosphate + ATP => a 1-phosphatidyl-1D-myo-inositol 4,5-bisphosphate + ADP + H+ (EC 2.7.1.68)
   enzyme: 1-phosphatidylinositol-4-phosphate 5-kinase, encoded by Zm00027ab011770, Zm00027ab017530, Zm00027ab017540, Zm00027ab023850, Zm00027ab038280, Zm00027ab044710, Zm00027ab054650, Zm00027ab054870, Zm00027ab093850, Zm00027ab101200, Zm00027ab111260, Zm00027ab178820, Zm00027ab220540, Zm00027ab224960, Zm00027ab233290, Zm00027ab319470, Zm00027ab325220, Zm00027ab334580, Zm00027ab396050, Zm00027ab399530
7. a 1-phosphatidyl-1D-myo-inositol 4,5-bisphosphate + ATP => 1-phosphatidyl-1D-myo-inositol 3,4,5-trisphosphate + ADP + H+ (EC 2.7.1.153)
   no enzyme is linked to this step in the database
8. a 1-phosphatidyl-1D-myo-inositol 4-phosphate + ATP => a 1-phosphatidyl-1D-myo-inositol 3,4-bisphosphate + ADP + H+ (EC 2.7.1.154)
   no enzyme is linked to this step in the database
   follows step 5

Genes (61): Zm00027ab279250, Zm00027ab395070, Zm00027ab180590, Zm00027ab296460, Zm00027ab410890, Zm00027ab019300, Zm00027ab026070, Zm00027ab042070, Zm00027ab076750, Zm00027ab147920, Zm00027ab176690, Zm00027ab179380, Zm00027ab234450, Zm00027ab264690, Zm00027ab285760, Zm00027ab316980, Zm00027ab333760, Zm00027ab359040, Zm00027ab405200, Zm00027ab439760, Zm00027ab005770, Zm00027ab027280, Zm00027ab069400, Zm00027ab102130, Zm00027ab129890, Zm00027ab129900, Zm00027ab129910, Zm00027ab170790, Zm00027ab220280, Zm00027ab259190, Zm00027ab271650, Zm00027ab283220, Zm00027ab320630, Zm00027ab331050, Zm00027ab337850, Zm00027ab349650, Zm00027ab373970, Zm00027ab385400, Zm00027ab387160, Zm00027ab404690, Zm00027ab439610, Zm00027ab011770, Zm00027ab017530, Zm00027ab017540, Zm00027ab023850, Zm00027ab038280, Zm00027ab044710, Zm00027ab054650, Zm00027ab054870, Zm00027ab093850, Zm00027ab101200, Zm00027ab111260, Zm00027ab178820, Zm00027ab220540, Zm00027ab224960, Zm00027ab233290, Zm00027ab319470, Zm00027ab325220, Zm00027ab334580, Zm00027ab396050, Zm00027ab399530

This is the pathway 3-phosphoinositide biosynthesis

Identifier: PWY-6352
Synonyms: phosphatidylinositol-3,4-bisphosphate biosynthesis; phosphatidylinositol 3-phosphate biosynthesis; phosphatidylinositol-3,4,5-triphosphate biosynthesis
Pathway class: Phospholipid Biosynthesis
Linked pathways: myo-inositol -> myo-inositol biosynthesis
Evidence in the reference record: computational

Summary (from the reference record of this pathway):
Phosphoinositides play a key role in signal transduction in the eukaryotic cell, transmitting signals from the cell surface to modulate intracellular processes. One well known phosphoinositide pathway produces the secondary messengers D-myo-inositol (1,4,5)-trisphosphate and diacylglycerol and is described in D-myo-inositol (1,4,5)-trisphosphate biosynthesis.

The 3-phosphoinositide pathway described here is another one of the major pathways of intracellular signal transduction. At the center of this pathway are the phosphatidylinositol 3-kinases (PI 3-kinases), enzymes that produce the monophosphate phosphatidylinositol 3-phosphate, the bisphosphate phosphatidylinositol 3,4-bisphosphate and the trisphosphate phosphatidylinositol 3,4,5-trisphosphate, all important compounds in signaling cascades that influences a wide variety of cellular functions.

The 3-phosphoinositide pathway has been implicated in growth factor-dependent mitogenesis, membrane ruffling and glucose uptake, cell proliferation, oncogenic transformation, cell survival, cell migration, and intracellular protein trafficking. [PMID 8086005]. Some of the products of the PI 3-kinases, namely phosphatidylinositol 3,4-bisphosphate and the trisphosphate phosphatidylinositol 3,4,5-trisphosphate, are almost absent in quiescent cells but are produced rapidly upon stimulation by a variety of factors, suggesting a likely function as second messengers. In addition, these compounds do not seem to be substrates for phospholipases C [PMID 2553693], and it has been proposed that they may act via the activation of certain protein kinases such as Akt/RAC/PKB and certain protein kinase C isoforms [PMID 8181054, 7798235].

The enzymes responsible for the generation of 3' phosphoinositides, phosphatidylinositol 3-kinases, have been assigned to three classes based on structural similarity, substrate specificity, and probable mechanism of activation [PMID 9247130].

Class I is composed of heterodimeric enzymes, each containing one catalytic subunit, encoded by PIK3CA, PIK3CB, PIK3CG or PIK3CD, and one regulatory subunit, encoded by PIK3R1, PIK3R2, PIK3R3, PIK3R5 or PIK3R6. Even though all class I enzymes can phosphorylate in vitro phosphatidylinositol, a 1-phosphatidyl-1D-myo-inositol 4-phosphate and a 1-phosphatidyl-1D-myo-inositol 4,5-bisphosphate, only the later is beleived to be the in vivo substrate (EC 2.7.1.153).

Class II enzymes are monomeric proteins that are distinguished by a carboxy-terminal C2 (CalB) Ca2+-binding domain [PMID 9632630], and are encoded by PIK3C2A, PIK3C2B and PIK3C2G. They accept several types of substrates, and are the only mammalian enzyme thought to catalyze EC 2.7.1.154.

Class III enzymes are heterodimeric, composed of a catalytic subunit (PIK3C3) and a regulatory subunit (PIK3R4). These enzymes, which are homologs of the yeast Vps34p protein, can only phosphorylate an L-1-phosphatidyl-inositol (EC 2.7.1.137).
